L-tryptophan degradation via pyruvate pathway in Petrocella atlantisensis

Class: Amino-acid degradation. Proteins placed by automatic annotation (unreviewed entries).

Sub-pathway: indole and pyruvate from L-tryptophan
Step 1 of 1: tryptophanase (EC 4.1.99.1). Genes: tnaA (PATL70BA_2536, A0A3P7NYW1)
  L-tryptophan + H2O = indole + pyruvate + NH4(+) [RHEA:19553]
